Organism: Amborella trichopoda
Source: MapMan bin assignment (PLAZA 5.0)

Genes assigned to this bin (4):
ATR0064G009, ATR0605G032, ATR1127G132, ATR1127G209

MapMan bin: RNA processing > pre-mRNA splicing > spliceosome assembly and disassembly > RNA helicase activities > RNA helicase (Brr2)
Identifier: 16.2.7.1.4
Parent bin: RNA processing > pre-mRNA splicing > spliceosome assembly and disassembly > RNA helicase activities
